Propanoate metabolism in Anaerotignum propionicum DSM 1682
Subsystem of AGORA2 Anaerotignum propionicum DSM 1682, a genome-scale metabolic model of Anaerotignum propionicum DSM 1682, version 2.01. It holds 11 reactions and 5 genes.

- Acetoacetate + ATP + Coenzyme A => Acetoacetyl-CoA + AMP + Diphosphate in the cytosol. Acetoacetyl Coenzyme A:Acetate Coa-Transferase (EC 6.2.1.16), encoded by CPRO_RS05135 and unknown gene.
- 2-Oxobutanoate + Coenzyme A => Formate + Propanoyl-CoA in the cytosol. 2-Oxobutanoate formate lyase (EC 2.3.1.54), encoded by CPRO_RS07000 or CPRO_RS10855.
- L-lactate + Propanoyl-CoA <=> Lactoyl-CoA + Propionate in the cytosol. Lactoyl-CoA:propanoate CoA-transferase (EC 2.8.3.1), no gene assigned.
- Lactoyl-CoA => Water + acryloyl-CoA(4-) in the cytosol. Lactoyl-CoA dehydratase (EC 4.2.1.54), no gene assigned.
- Reduced ferredoxin + acryloyl-CoA(4-) <=> Oxidized ferredoxin + Propanoyl-CoA in the cytosol. propanoyl-CoA:electron-transfer flavoprotein 2,3-oxidoreductase (EC 1.3.8.7), no gene assigned.
- Water + Oxaloacetate + Propanoyl-CoA => 2-methylcitrate(3-) + Coenzyme A + proton in the cytosol. 2-Methylcitrate Synthase (EC 2.3.3.5), no gene assigned.
- 2-methylcitrate(3-) => (Z)-but-2-ene-1,2,3-tricarboxylate + Water in the cytosol. 2-methylcitrate dehydratase (EC 4.2.1.79), no gene assigned.
- (Z)-but-2-ene-1,2,3-tricarboxylate + Water <=> (2S,3R)-3-hydroxybutane-1,2,3-tricarboxylate in the cytosol. 2-Methylisocitrate Dehydratase (EC 4.2.1.99), no gene assigned.
- (2S,3R)-3-hydroxybutane-1,2,3-tricarboxylate <=> Pyruvate + Succinate in the cytosol. methylisocitrate lyase (EC 4.1.3.30), no gene assigned.
- hydrogenphosphate + Propanoyl-CoA => Coenzyme A + Propanoyl phosphate in the cytosol. Phosphate acetyltransferase (EC 2.3.1.8), encoded by CPRO_RS11550.
- ADP + Propanoyl phosphate <=> ATP + Propionate in the cytosol. Propionate kinase (EC 2.7.2.1), encoded by CPRO_RS11555.